Erythritol degradation in Rhizobium aethiopicum

Class: Carbohydrate metabolism. Proteins placed by automatic annotation (unreviewed entries).

Member: L-erythrulose-1-phosphate isomerase (EC 5.3.1.33). Genes: tpiA (GGD53_005335, A0A7W6VRW1)
  L-erythrulose 1-phosphate = D-erythrulose 4-phosphate [RHEA:49588]
